Organism: Daucus carota
Source: MapMan bin assignment (PLAZA 5.0)

Genes assigned to this bin (1):
- DCAR_009761

MapMan bin: RNA processing > RNA surveillance > exosome complex > associated co-factor activities > regulatory cofactor (RIPR)
Identifier: 16.4.1.2.8
Parent bin: RNA processing > RNA surveillance > exosome complex > associated co-factor activities
